Organism: Circaetus pectoralis. Proteins placed by automatic annotation (unreviewed entries).

Member: hyaluronan synthase (EC 2.4.1.212). Genes: Has2 (CIRPEC_R09590, A0A7L3ZN28)
  N-acetyl-beta-D-glucosaminyl-(1->4)-[hyaluronan](n) + UDP-alpha-D-glucuronate = [hyaluronan](n+1) + UDP + H(+) [RHEA:12528]
  [hyaluronan](n) + UDP-N-acetyl-alpha-D-glucosamine = N-acetyl-beta-D-glucosaminyl-(1->4)-[hyaluronan](n) + UDP + H(+) [RHEA:20465]

Pathway: hyaluronan biosynthesis (glycan biosynthesis) in Circaetus pectoralis.
